One subsystem of EMBL GEMs Calditerrivibrio nitroreducens DSM 19672, a genome-scale metabolic model of Calditerrivibrio nitroreducens DSM 19672: 3 reactions and 3 genes.
The model file names no subsystems; reactions are grouped by the subsystem or pathway that their identifiers have in BiGG, VMH, KEGG or MetaCyc, so a group may be only a fragment of its pathway.

- ATP + Butyrate (n-C4:0) => ADP + Butanoyl phosphate in the cytosol. Butyrate kinase (EC 2.7.2.7), encoded by WP_013450899.1.
- Butanoyl-CoA + Phosphate <=> CoA + Butanoyl phosphate in the cytosol. Phosphate butyryltransferase (EC 2.3.1.19), encoded by WP_013450900.1.
- CO2 + H2O <=> H+ + Bicarbonate in the cytosol. HCO3 equilibration reaction (EC 4.2.1.1), encoded by WP_013451972.1 (can also be spontaneous).

Genes: WP_013450899.1, WP_013451972.1, WP_013450900.1

Subsystem: Butanoate metabolism